AGORA2 Reyranella massiliensis 521: Phenylalanine metabolism
Organism: Reyranella massiliensis 521
18 reactions and 16 genes.

reaction | equation | compartment | EC | gene rule | PMID
3-hydroxycinnamate hydroxylase | 3-hydroxycinnamic acid + H+ + NADH + O2 => 2,3-dihydroxicinnamic acid + H2O + NAD+ | cytosol | 1.14.13.- | BN60_RS19495 | -
3-(3-hydroxy-phenyl)propionate hydroxylase | 3-(3-hydroxy-phenyl)propionate + H+ + NADH + O2 => 3-(2,3-Dihydroxyphenyl)propanoate + H2O + NAD+ | cytosol | 1.14.13.- | BN60_RS19495 | -
3-deoxy-D-arabino-heptulosonate 7-phosphate synthetase | D-Erythrose 4-phosphate + H2O + Phosphoenolpyruvate => 2-Dehydro-3-deoxy-D-arabino-heptonate 7-phosphate + phosphate | cytosol | 4.1.2.15 | unknown genes and BN60_RS06605 | -
3-dehydroquinate synthase | 2-Dehydro-3-deoxy-D-arabino-heptonate 7-phosphate => 3-Dehydroquinate + phosphate | cytosol | 4.2.3.4 | BN60_RS01345 | -
3-dehydroquinate dehydratase, irreversible | 3-Dehydroquinate => 3-Dehydroshikimate + H2O | cytosol | 4.2.1.10 | BN60_RS15845 or BN60_RS08195 | -
shikimate dehydrogenase | 3-Dehydroshikimate + H+ + NADPH <=> NADP+ + Shikimate | cytosol | 1.1.1.25 | BN60_RS22535 or BN60_RS25145 | -
shikimate kinase | ATP + Shikimate => ADP + H+ + Shikimate 5-phosphate | cytosol | 2.7.1.71 | BN60_RS01350 | -
3-phosphoshikimate 1-carboxyvinyltransferase | Phosphoenolpyruvate + Shikimate 5-phosphate <=> 5-O-(1-Carboxyvinyl)-3-phosphoshikimate + phosphate | cytosol | 2.5.1.19 | BN60_RS26805 | -
chorismate synthase | 5-O-(1-Carboxyvinyl)-3-phosphoshikimate => chorismate + phosphate | cytosol | 4.2.3.5 | BN60_RS06205 | -
L-arogenate:2-oxoglutarate aminotransferase | L-Arogenate + Oxaloacetate <=> L-aspartate + Prephenate | cytosol | 2.6.1.57 | BN60_RS21960 | -
prephenate dehydratase | H+ + Prephenate => CO2 + H2O + keto-phenylpyruvate | cytosol | 4.2.1.51 | BN60_RS25920 | -
Phenylalanine Transaminase | 2-Oxoglutarate + L-phenylalanine <=> L-glutamate + keto-phenylpyruvate | cytosol | 2.6.1.1, 2.6.1.42, 2.6.1.5, 2.6.1.57, 2.6.1.58, 2.6.1.9 | BN60_RS21960 and unknown gene | -
Phenylpyruvate:Oxygen Oxidoreductase (Hydroxylating, Decarboxylating) | O2 + keto-phenylpyruvate => 2-Hydroxyphenylacetate + CO2 | cytosol | 1.13.11.27 | BN60_RS08205 | -
Melilotate 3-monooxygenase | H+ + Melilotate + NADH + O2 => 3-(2,3-Dihydroxyphenyl)propanoate + H2O + NAD+ | cytosol | 1.14.13.4 | BN60_RS19495 | -
2-oxopent-4-enoate hydratase | H2O + 2-Oxopent-4-enoate => 4-Hydroxy-2-oxopentanoate | cytosol | 4.2.1.80 | BN60_RS02075 | -
Phenylacetate Coenzyme A Ligase | ATP + CoA + phenylacetate => AMP + phenylacetyl-CoA(4-) + Diphosphate | cytosol | 6.2.1.30 | BN60_RS07230 | -
L-Phenylalanine,tetrahydrobiopterin:oxygen oxidoreductase | O2 + L-phenylalanine + 5,6,7,8-tetrahydrobiopterin => 6,7-dihydrobiopterin + H2O + L-tyrosine | cytosol | 1.14.16.1 | BN60_RS02155 | -
L-Phenylalanine, Tetrahydrobiopterin:Oxygen Oxidoreductase (4-Hydroxylating) | O2 + L-phenylalanine + 5,6,7,8-tetrahydrobiopterin => 4a-hydroxytetrahydrobiopterin + L-tyrosine | cytosol | - | BN60_RS02155 | -

Genes: BN60_RS19495, BN60_RS06205, BN60_RS06605, BN60_RS01345, BN60_RS15845, BN60_RS08195, BN60_RS21960, BN60_RS02075, BN60_RS07230, BN60_RS02155, BN60_RS25920, BN60_RS08205, BN60_RS26805, BN60_RS22535, BN60_RS25145, BN60_RS01350